Phospholipid biosynthesis in Aequoribacter fuscus IMCC3088

Genome GCF_009910365.1 (Gammaproteobacteria); 8 of 8 orthologous groups present.

- PlsB, Glycerol-3-phosphate O-acyltransferase (COG2937; EC 2.3.1.15): EYZ66_RS01690 (WP_009576975.1, 774 aa)
  sn-glycerol 3-phosphate + an acyl-CoA = a 1-acyl-sn-glycero-3-phosphate + CoA
- PlsC, 1-acyl-sn-glycerol-3-phosphate acyltransferase (COG0204; EC 2.3.1.51): EYZ66_RS01695 (WP_009576976.1, 519 aa), EYZ66_RS02120 (WP_009574429.1, 378 aa), EYZ66_RS05630 (WP_009575497.1, 251 aa)
  a 1-acyl-sn-glycero-3-phosphate + an acyl-CoA = a 1,2-diacyl-sn-glycero-3-phosphate + CoA
- CdsA, CDP-diglyceride synthetase (COG0575; EC 2.7.7.41): EYZ66_RS05140 (WP_009574515.1, 278 aa)
  a 1,2-diacyl-sn-glycero-3-phosphate + CTP + H(+) = a CDP-1,2-diacyl-sn-glycerol + diphosphate
- Cls, Phosphatidylserine/phosphatidylglycerophosphate/cardiolipin synthase (COG1502; EC 2.7.8.8): EYZ66_RS10470 (WP_009575012.1, 479 aa)
  a CDP-1,2-diacyl-sn-glycerol + L-serine = a 1,2-diacyl-sn-glycero-3-phospho-L-serine + CMP + H(+)
- Psd, Phosphatidylserine decarboxylase (COG0688; EC 4.1.1.65): EYZ66_RS01175 (WP_009575863.1, 283 aa)
  a 1,2-diacyl-sn-glycero-3-phospho-L-serine + H(+) = a 1,2-diacyl-sn-glycero-3-phosphoethanolamine + CO2
- PgsA, Phosphatidylglycerophosphate synthase (COG0558; EC 2.7.8.5): EYZ66_RS06170 (WP_009575546.1, 189 aa)
  a CDP-1,2-diacyl-sn-glycerol + sn-glycerol 3-phosphate = a 1,2-diacyl-sn-glycero-3-phospho-(1'-sn-glycero-3'-phosphate) + CMP + H(+)
- PgpA, Phosphatidylglycerophosphatase A (COG1267; EC 3.1.3.27): EYZ66_RS11355 (WP_009577052.1, 159 aa)
  a 1,2-diacyl-sn-glycero-3-phospho-(1'-sn-glycero-3'-phosphate) + H2O = a 1,2-diacyl-sn-glycero-3-phospho-(1'-sn-glycerol) + phosphate
- PgpB, Membrane-associated phospholipid phosphatase (COG0671; EC 3.1.3.27): EYZ66_RS00320 (WP_050793350.1, 185 aa)
  a 1,2-diacyl-sn-glycero-3-phospho-(1'-sn-glycero-3'-phosphate) + H2O = a 1,2-diacyl-sn-glycero-3-phospho-(1'-sn-glycerol) + phosphate
